# Tetrahydromonapterin Biosynthesis (SMP0471454, PW492021)

Organism: Neisseria elongata subsp. glycolytica ATCC 29315
Category: Metabolite Pathway / Metabolic
Propagated by homology from SMP0002057

## Summary
This pathway demonstrates the biosynthesis of tetrahydromonapterin in E.coli. However, it is still unclear about biological role of tetrahydromonapterin. GTP cyclohydrolase 1 generates formic acid and 7,8-dihydroneopterin 3'-triphosphate with cofactor GTP and water. 7,8-dihydroneopterin 3'-triphosphate is converted to dihydromonapterin-triphosphate by d-erythro-7,8-dihydroneopterin triphosphate epimerase (folX). Later, dihydromonapterin-triphosphate is hydroxylated to dihydromethysticin, and eventually form tetrahydromonapterin via dihydromonapterin reductase (folM) with cofactor NADPH.

## Proteins
ADP-L-glycero-D-manno-heptose-6-epimerase; 7,8-dihydroneopterin aldolase

## Genes in the diagram
rfaD, folB, NEIELOOT_01239

## Compounds and other labels in the diagram
7,8-dihydroneopterin 3'-triphosphate; Dihydromethysticin; Dihydromonapterin-triphosphate; Formic acid; Guanosine triphosphate; Hydrogen Ion; NADP; NADPH; Phosphate; Tetrahydromonapterin; Water